Pathway: Pentose phosphate pathway - Amaranthus tricolor (tampala)
KEGG pathway atri00030
Organism: Amaranthus tricolor (tampala) (Eukaryotes > Plants > Eudicots > Amaranth family)
Projected from a reference pathway through KEGG orthologs, so not all of it need apply to this organism.
Class: Metabolism > Carbohydrate metabolism

## Pentose phosphate pathway (Pentose phosphate cycle) (module M00004, complete in this genome)
1) beta-D-Glucose 6-phosphate => D-Glucono-1,5-lactone 6-phosphate. beta-D-Glucose 6-phosphate + NADP+ <=> D-Glucono-1,5-lactone 6-phosphate + NADPH + H+ (R02736, EC 1.1.1.363, 1.1.1.49). Catalysed by glucose-6-phosphate 1-dehydrogenase: 130818185, 130806052, 130820842, 130808682, 130797200. Alternatively: beta-D-Glucose 6-phosphate + NAD+ <=> D-Glucono-1,5-lactone 6-phosphate + NADH + H+ (R10907, EC 1.1.1.363). Catalysed by glucose-6-phosphate 1-dehydrogenase: 130818185, 130806052, 130820842, 130808682, 130797200.
2) D-Glucono-1,5-lactone 6-phosphate => 6-Phospho-D-gluconate. D-Glucono-1,5-lactone 6-phosphate + H2O <=> 6-Phospho-D-gluconate (R02035, EC 3.1.1.31). Catalysed by 6-phosphogluconolactonase: 130821399, 130809371, 130802442, 130802452.
3) 6-Phospho-D-gluconate => D-Ribulose 5-phosphate. 6-Phospho-D-gluconate + NADP+ <=> D-Ribulose 5-phosphate + CO2 + NADPH + H+ (R01528, EC 1.1.1.44). Catalysed by 6-phosphogluconate dehydrogenase: 130821064, 130809245, 130801189. Alternatively: 6-Phospho-D-gluconate + NAD+ <=> D-Ribulose 5-phosphate + CO2 + NADH + H+ (R10221, EC 1.1.1.343). Catalysed by 6-phosphogluconate dehydrogenase: 130821064, 130809245, 130801189.
4) D-Ribulose 5-phosphate <=> D-Xylulose 5-phosphate (R01529, EC 5.1.3.1). Catalysed by ribulose-phosphate 3-epimerase: 130804883, 130797571, 130800541.
5) From the product of step 3: D-Ribulose 5-phosphate <=> D-Ribose 5-phosphate. D-Ribose 5-phosphate <=> D-Ribulose 5-phosphate (R01056, EC 5.3.1.6). Catalysed by ribose 5-phosphate isomerase A: 130828101, 130828758.
6) D-Ribose 5-phosphate + D-Xylulose 5-phosphate <=> Sedoheptulose 7-phosphate + D-Glyceraldehyde 3-phosphate. Sedoheptulose 7-phosphate + D-Glyceraldehyde 3-phosphate <=> D-Ribose 5-phosphate + D-Xylulose 5-phosphate (R01641, EC 2.2.1.1). Catalysed by transketolase: 130806970, 130825384, 130811497.
7) Sedoheptulose 7-phosphate + D-Glyceraldehyde 3-phosphate <=> D-Erythrose 4-phosphate + D-Fructose 6-phosphate (R08575, EC 2.2.1.2). Catalysed by transaldolase: 130809031, 130801287.
8) D-Erythrose 4-phosphate + D-Xylulose 5-phosphate <=> D-Fructose 6-phosphate + D-Glyceraldehyde 3-phosphate. D-Fructose 6-phosphate + D-Glyceraldehyde 3-phosphate <=> D-Erythrose 4-phosphate + D-Xylulose 5-phosphate (R01067, EC 2.2.1.1). Catalysed by transketolase: 130806970, 130825384, 130811497.
9) D-Fructose 6-phosphate <=> alpha-D-Glucose 6-phosphate. alpha-D-Glucose 6-phosphate <=> D-Fructose 6-phosphate (R13199, EC 5.3.1.9). Catalysed by glucose-6-phosphate isomerase: 130809828, 130799827.
10) alpha-D-Glucose 6-phosphate <=> beta-D-Glucose 6-phosphate (R02739, EC 5.3.1.9). Catalysed by glucose-6-phosphate isomerase: 130809828, 130799827.

## Further reactions
- D-Fructose 6-phosphate => D-Fructose 1,6-bisphosphate. ATP + D-Fructose 6-phosphate <=> ADP + D-Fructose 1,6-bisphosphate (R00756, EC 2.7.1.11). Catalysed by 6-phosphofructokinase 1: 130823793, 130807748, 130809149, 130800189, 130801244, 130814801, 130803979.
- D-Fructose 1,6-bisphosphate <=> D-Glyceraldehyde 3-phosphate. D-Fructose 1,6-bisphosphate <=> Glycerone phosphate + D-Glyceraldehyde 3-phosphate (R01068, EC 4.1.2.13). Catalysed by fructose-bisphosphate aldolase, class I: 130806468, 130807340, 130824276, 130827193, 130812857, 130813248.
- D-Ribose 5-phosphate <=> 5-Phospho-alpha-D-ribose 1-diphosphate. ATP + D-Ribose 5-phosphate <=> AMP + 5-Phospho-alpha-D-ribose 1-diphosphate (R01049, EC 2.7.6.1). Catalysed by ribose-phosphate pyrophosphokinase: 130809733, 130800733.
- D-Glyceraldehyde 3-phosphate => 3-Phospho-D-glycerate. D-Glyceraldehyde 3-phosphate + NADP+ + H2O <=> 3-Phospho-D-glycerate + NADPH + H+ (R01058, EC 1.2.1.9). Catalysed by glyceraldehyde-3-phosphate dehydrogenase (NADP+): 130804634.
- D-Fructose 6-phosphate <=> D-Fructose 1,6-bisphosphate. Diphosphate + D-Fructose 6-phosphate <=> Orthophosphate + D-Fructose 1,6-bisphosphate (R00764, EC 2.7.1.90). Catalysed by diphosphate-dependent phosphofructokinase: 130823992, 130799017.
- D-Fructose 1,6-bisphosphate => D-Fructose 6-phosphate. D-Fructose 1,6-bisphosphate + H2O <=> D-Fructose 6-phosphate + Orthophosphate (R00762, EC 3.1.3.11). Catalysed by fructose-1,6-bisphosphatase I: 130806732, 130810142, 130814104.
- alpha-D-Glucose 6-phosphate <=> beta-D-Fructose 6-phosphate (R02740, EC 5.3.1.9). Catalysed by glucose-6-phosphate isomerase: 130809828, 130799827.
- D-Gluconic acid => 6-Phospho-D-gluconate. ATP + D-Gluconic acid <=> ADP + 6-Phospho-D-gluconate (R01737, EC 2.7.1.12). Catalysed by gluconokinase: 130823920.
- D-Ribose <=> D-Ribose 5-phosphate. ATP + D-Ribose <=> ADP + D-Ribose 5-phosphate (R01051, EC 2.7.1.15). Catalysed by ribokinase: 130797356.
- alpha-D-Ribose 1-phosphate <=> D-Ribose 5-phosphate (R01057, EC 5.4.2.2). Catalysed by phosphoglucomutase: 130807028, 130812755, 130827834.
- Deoxyribose <=> 2-Deoxy-D-ribose 5-phosphate. 2-Deoxy-D-ribose 5-phosphate + ADP <=> Deoxyribose + ATP (R02750, EC 2.7.1.15). Catalysed by ribokinase: 130797356.

## Modules complete in this genome
- Pentose phosphate pathway (Pentose phosphate cycle) (M00004)
- PRPP biosynthesis, ribose-5P => PRPP (M00005)
- Pentose phosphate pathway, oxidative phase, glucose-6P => ribulose-5P (M00006)
- Pentose phosphate pathway, non-oxidative phase, fructose-6P => ribose-5P (M00007)
